L-arginine biosynthesis in Puccinia striiformis

Class: Amino-acid biosynthesis. Proteins placed by automatic annotation (unreviewed entries).

Sub-pathway: N(2)-acetyl-L-ornithine from L-glutamate
Step 1 of 4: amino-acid N-acetyltransferase (EC 2.3.1.1). Genes: PSTT_12664 (A0A2S4UV66), PSHT_08011 (A0A2S4VT14)
  L-glutamate + acetyl-CoA = N-acetyl-L-glutamate + CoA + H(+) [RHEA:24292]
Step 1 of 4: amino-acid N-acetyltransferase (EC 2.3.1.1); glutamate N-acetyltransferase (EC 2.3.1.35). Genes: PSTT_02932 (A0A2S4VY89)
  L-glutamate + acetyl-CoA = N-acetyl-L-glutamate + CoA + H(+) [RHEA:24292]
  N(2)-acetyl-L-ornithine + L-glutamate = N-acetyl-L-glutamate + L-ornithine [RHEA:15349]
Step 2 of 4: acetylglutamate kinase (EC 2.7.2.8). Genes: PSHT_15129 (A0A2S4UGN8)
  N-acetyl-L-glutamate + ATP = N-acetyl-L-glutamyl 5-phosphate + ADP [RHEA:14629]

Not placed at a step:
Other members. Genes: PSTT_12353 (A0A2S4UWR3), PSTT_06135 (A0A2S4VL97), PSHT_08166 (A0A2S4VRZ1), PSTT_01093 (A0A2S4W4B7), PSHT_00483 (A0A2S4WN56)
